Organism: Citrus sinensis
Source: SweetorangeCyc enzyme list, placed on PMN pathways by enzyme name (computationally predicted pathway/genome database)

Reaction steps:
1. 2 (2E,6E)-farnesyl diphosphate + NAD(P)H + H+ <=> squalene + 2 diphosphate + NAD(P)+ (EC 2.5.1.21)
   enzyme: squalene synthase, encoded by ORANGE1.1G015087M.G
2. squalene + dioxygen + a reduced [NADPH-hemoprotein reductase] => (3S)-2,3-epoxy-2,3-dihydrosqualene + H2O + an oxidized [NADPH-hemoprotein reductase] (EC 1.14.14.17)
   enzyme: squalene,NADPH:oxygen oxidoreductase (2,3-epoxidizing), encoded by ORANGE1.1G009994M.G, ORANGE1.1G040732M.G, ORANGE1.1G009785M.G
3. (3S)-2,3-epoxy-2,3-dihydrosqualene => cycloartenol (EC 5.4.99.8)
   enzyme: cycloartenol synthase, encoded by ORANGE1.1G010631M.G, ORANGE1.1G048279M.G, ORANGE1.1G047909M.G, ORANGE1.1G043885M.G, ORANGE1.1G035258M.G, ORANGE1.1G038873M.G
4. cycloartenol + 2 ferrocytochrome b5 + dioxygen + 2 H+ => 4α-hydroxymethyl,4β,14α-dimethyl-9β,19-cyclo-5α-cholest-24-en-3β-ol + 2 ferricytochrome b5 + H2O (EC 1.14.13)
   no enzyme is linked to this step in the database
5. 4α-hydroxymethyl,4β,14α-dimethyl-9β,19-cyclo-5α-cholest-24-en-3β-ol + 2 ferrocytochrome b5 + dioxygen + 2 H+ => 4α-formyl,4β,14α-dimethyl-9β,19-cyclo-5α-cholest-24-en-3β-ol + 2 ferricytochrome b5 + 2 H2O (EC 1.14.13)
   no enzyme is linked to this step in the database
6. 4α-formyl,4β,14α-dimethyl-9β,19-cyclo-5α-cholest-24-en-3β-ol + 2 ferrocytochrome b5 + dioxygen + H+ => 4α-carboxy,4β,14α-dimethyl-9β,19-cyclo-5α-cholest-24-en-3β-ol + 2 ferricytochrome b5 + H2O (EC 1.14.13)
   no enzyme is linked to this step in the database
7. 4α-carboxy,4β,14α-dimethyl-9β,19-cyclo-5α-cholest-24-en-3β-ol + NAD+ => 4α,14α-dimethyl-9β,19-cyclo-5α-cholest-24-en-3-one + NADH + CO2 (EC 1.1.1)
   no enzyme is linked to this step in the database
8. 2 H+ + 2 NADPH + 4α,14α-dimethyl-9β,19-cyclo-5α-cholest-24-en-3-one => 2 NADP+ + 2 4α,14α-dimethyl-9β,19-cyclo-5α-cholest-24-en-3β-ol (EC 1.1.1)
   no enzyme is linked to this step in the database
9. 4α,14α-dimethyl-9β,19-cyclo-5α-cholest-24-en-3β-ol => 4α,14α-dimethyl-5α-cholesta-8,24-dien-3β-ol (EC 5.5.1)
   no enzyme is linked to this step in the database
10. 4α,14α-dimethyl-5α-cholesta-8,24-dien-3β-ol + 3 dioxygen + 3 reduced [NADPH-hemoprotein reductase] => 4α-methyl-5α-cholesta-8,14,24-trien-3β-ol + formate + 4 H2O + 3 oxidized [NADPH-hemoprotein reductase] + H+ (EC 1.14.14.154)
   no enzyme is linked to this step in the database
11. 4α-methyl-5α-cholesta-8,14,24-trien-3β-ol + NADPH + H+ => 4α-methyl-zymosterol + NADP+ (EC 1.3.1)
   no enzyme is linked to this step in the database
12. 4α-methyl-zymosterol <=> 4α-methyl-5α-cholesta-7,24-dien-3β-ol (EC 5.3.3.5)
   no enzyme is linked to this step in the database
13. 4α-methyl-5α-cholesta-7,24-dien-3β-ol + dioxygen + 2 ferrocytochrome b5 + 2 H+ => 4α-hydroxymethyl-5α-cholesta-7,24-dien-3β-ol + 2 ferricytochrome b5 + H2O (EC 1.14.13)
   no enzyme is linked to this step in the database
14. 4α-hydroxymethyl-5α-cholesta-7,24-dien-3β-ol + dioxygen + 2 ferrocytochrome b5 + 2 H+ => 4α-formyl-5α-cholesta-7,24-dien-3β-ol + 2 ferricytochrome b5 + 2 H2O (EC 1.14.13)
   no enzyme is linked to this step in the database
15. 4α-formyl-5α-cholesta-7,24-dien-3β-ol + dioxygen + 2 ferrocytochrome b5 + H+ => 4α-carboxy-5α-cholesta-7,24-dien-3β-ol + 2 ferricytochrome b5 + H2O (EC 1.14.13)
   no enzyme is linked to this step in the database
16. 4α-carboxy-5α-cholesta-7,24-dien-3β-ol + NAD+ => 5α-cholesta-7,24-dien-3-one + NADH + CO2 (EC 1.1.1.eh)
   no enzyme is linked to this step in the database
17. 2 H+ + 2 NADPH + 5α-cholesta-7,24-dien-3-one => 2 NADP+ + 2 5α-cholesta-7,24-dien-3β-ol (EC 1.1.1)
   no enzyme is linked to this step in the database
18. 5α-cholesta-7,24-dien-3β-ol + 2 ferrocytochrome b5 + dioxygen + 2 H+ => 7-dehydrodesmosterol + 2 ferricytochrome b5 + 2 H2O (EC 1.14.19.20)
   no enzyme is linked to this step in the database
19. 7-dehydrodesmosterol + NADPH + H+ => desmosterol + NADP+ (EC 1.3.1.21)
   no enzyme is linked to this step in the database
20. desmosterol + NADPH + H+ => cholesterol + NADP+ (EC 1.3.1.72)
   no enzyme is linked to this step in the database

Genes (10): ORANGE1.1G015087M.G, ORANGE1.1G009994M.G, ORANGE1.1G040732M.G, ORANGE1.1G009785M.G, ORANGE1.1G010631M.G, ORANGE1.1G048279M.G, ORANGE1.1G047909M.G, ORANGE1.1G043885M.G, ORANGE1.1G035258M.G, ORANGE1.1G038873M.G

Pathway name: plant sterol biosynthesis II

Identifier: PWY-6663
Synonyms: cholesterol biosynthesis IV (plants)
Pathway class: Triterpenoid Biosynthesis; Sterol Biosynthesis
Sub-pathways: epoxysqualene biosynthesis
Linked pathways: (2E,6E)-farnesyl diphosphate -> trans, trans-farnesyl diphosphate biosynthesis
Evidence in the reference record: computational

Summary (from the reference record of this pathway):
General Background Sterols are isoprenoid-derived molecules that have essential functions in eukaryotes in general, and in higher plants in particular. In vertebrates cholesterol is by far the major sterol, whereas a mixture of various sterols is present in higher plants: sitosterol (usually predominant), stigmasterol, campesterol, isofucosterol, brassicasterol and cholesterol. Sterols are present in three forms: free sterols (the major form with a free 3β-hydroxyl), steryl esters and steryl glucosides. Free sterols are integral components of the membrane lipid bilayer and thus interact with some molecular species of phosphoglycero(sphingo) lipids. The extent of this interaction plays a functional role in the regulation of membrane fluidity and permeability. Sterols have also been shown to play important roles in embryonic development of vertebrates and the formation of membrane microdomains (rafts), which may constitute signaling centers for multiple pathways [PMID 11278759]. Finally, sterols are precursors of compounds with a high physiological activity such as brassinosteroids, an important class of plant hormones involved in growth and development [PMID 8602526], ecdysteroids in invertebrates [PMID 7791536] and plants, and antheridiol and oogoniols, sexual pheromones of aquatic fungi belonging to the saprolegniale class [PMID 1913877]. In plants: There is evidence that cholesterol is made in small amounts in Arabidopsis [PMID 12215500, 11319028] and pea [PMID 10198111] under normal conditions, though it may be present at higher levels in some members of the Solanaceae family [PMID 15377227, 12692338], such as potato [PMID 12692338]. In Arabidopsis this level rises when upstream enzymatic activities are disrupted [PMID 12215500, 11319028, 15078327, 12100483]. While our knowledge of the major sterol biosynthesis pathway in plants (see plant sterol biosynthesis I) has benefitted greatly from the study of Arabidopsis thaliana and the accumulated intermediates that form when key biosynthetic enzymes are inactivated through mutation, this research has not fully clarified the path of cholesterol biosynthesis in this species. Similar questions remain about the biosynthesis of cholesterol in other plant species. For example, alternative pathways that utilize lanosterol may exist [PMID 19139393]. However, the steps depicted in this pathway involve the same sequence of enzymatic modifications described in plant sterol biosynthesis I and may involve many of the same enzymes.
